Organism: Aegilops tauschii
Source: MapMan bin assignment (PLAZA 5.0)

Genes assigned to this bin (1):
- AET3Gv20393500

MapMan bin: RNA processing > pre-mRNA splicing > U12-type-intron-specific minor spliceosome > U11/U12 small nuclear ribonucleoprotein particle (snRNP) > protein factor (U11/U12-20K)
Identifier: 16.2.4.2.1
Parent bin: RNA processing > pre-mRNA splicing > U12-type-intron-specific minor spliceosome > U11/U12 small nuclear ribonucleoprotein particle (snRNP)
